Ubiquinone biosynthesis in Hylia prasina

Class: Cofactor biosynthesis. Proteins placed by automatic annotation (unreviewed entries).

Member: 4-hydroxybenzoate polyprenyltransferase (EC 2.5.1.39). Genes: Ubiad1 (HYLPRA_R00350, A0A7K5WCZ6)
  all-trans-decaprenyl diphosphate + 4-hydroxybenzoate = 4-hydroxy-3-(all-trans-decaprenyl)benzoate + diphosphate [RHEA:44564]
  menadiol + (2E,6E,10E)-geranylgeranyl diphosphate = menaquinol-4 + diphosphate [RHEA:74083]
Other members. Genes: Coq9 (HYLPRA_R05219, A0A7K5VV28), Coq8a (HYLPRA_R10200, A0A7K5W261)
